Shewanella putrefaciens JNE10-2
===============================

Carbohydrate-active enzymes of this genome, by CAZy family (locus or protein name [GenBank protein]).
Taxonomy ID: 24
Lineage: cellular organisms; Bacteria; Pseudomonadati; Pseudomonadota; Gammaproteobacteria; Alteromonadales; Shewanellaceae; Shewanella
Glycoside Hydrolases (GH) in 28 proteins; GlycosylTransferases (GT) in 21 proteins; Carbohydrate Esterases (CE) in 1 proteins; Carbohydrate-Binding Modules (CBM) in 8 proteins

GH3 (1): MZ018_16445 (NagZ) [UPO26471.1]
GH23 (3): MZ018_16140 [UPO26412.1]; MZ018_19285 (MltF) [UPO26980.1]; MZ018_04390 [UPO28037.1]
GH23+CBM50+CBM50 (1): MZ018_02130 [UPO27623.1]
GH23+CBM50+CBM50+CBM50 (1): MZ018_13840 [UPO25999.1]
GH43 (5): MZ018_15875 [UPO26361.1]; MZ018_15930 [UPO26371.1]; MZ018_15845 [UPO26355.1]; MZ018_15865 [UPO26359.1]; MZ018_15890 [UPO26364.1]
GH43+CBM13 (1): MZ018_15860 [UPO26358.1]
GH73 (1): MZ018_19125 (FlgJ) [UPO26954.1]
GH77 (1): MZ018_11045 (MalQ) [UPO25490.1]
GH103 (2): MZ018_00345 (MltB) [UPO27287.1]; MZ018_17170 [UPO29234.1]
GH109 (1): MZ018_18115 [UPO26783.1]
GH186 (3): MZ018_00905 [UPO27390.1]; MZ018_16020 [UPO26389.1]; MZ018_17280 [UPO26626.1]
GHnc (6): MZ018_15095 [UPO26227.1]; MZ018_20290 [UPO27158.1]; MZ018_10025 [UPO29071.1]; MZ018_21635 [UPO29341.1]; MZ018_00350 [UPO27288.1]; MZ018_16660 (MltG) [UPO26511.1]
GT1 (1): MZ018_07320 [UPO28564.1]
GT2 (4): MZ018_16015 (MdoH) [UPO26388.1]; MZ018_05370 [UPO28213.1]; MZ018_06550 [UPO28430.1]; MZ018_18850 [UPO26901.1]
GT4 (2): MZ018_18820 [UPO26895.1]; MZ018_18840 [UPO26899.1]
GT5 (1): MZ018_11070 [UPO29189.1]
GT9 (1): MZ018_05345 [UPO28208.1]
GT19 (1): MZ018_11600 (LpxB) [UPO25595.1]
GT25 (1): MZ018_05350 [UPO28209.1]
GT28 (1): MZ018_06855 (MurG) [UPO28488.1]
GT30 (1): MZ018_05335 (WaaA) [UPO28206.1]
GT35 (1): MZ018_11060 [UPO25493.1]
GT51 (4): MZ018_02730 [UPO27732.1]; MZ018_03835 [UPO27936.1]; MZ018_01140 (MtgA) [UPO27435.1]; MZ018_08030 (MrcB) [UPO29173.1]
GT104 (1): MZ018_14715 (EarP) [UPO26154.1]
GT119 (2): MZ018_06850 (FtsW) [UPO28487.1]; MZ018_00340 (RodA) [UPO27286.1]
CE11 (1): MZ018_06880 (LpxC) [UPO28493.1]
CBM48+GH13 (2): MZ018_11055 (GlgX) [UPO25492.1]; MZ018_11050 (GlgB) [UPO25491.1]
CBM50 (3): MZ018_05185 [UPO28181.1]; MZ018_19875 [UPO27080.1]; MZ018_02230 [UPO27643.1]